Reactions with no subsystem in Paenibacillus assamensis DSM 18201
Subsystem of EMBL GEMs Paenibacillus assamensis DSM 18201, a genome-scale metabolic model of Paenibacillus assamensis DSM 18201. It holds 17 reactions and 16 genes.

- 4-Carboxymuconolactone => CO2 + H+ + 5-Oxo-4,5-dihydrofuran-2-acetate in the cytosol. 4 carboxymuconolactone decarboxylase (EC 4.1.1.44), encoded by WP_028596257.1.
- Reduced FMN + NADP+ => FMN + H+ + NADPH in the cytosol. NAD(P)H-flavin oxidoreductase (EC 1.5.1.39), encoded by WP_028594613.1 or WP_036604923.1.
- Oxidized glutathione + 2 H2O <=> 2 Reduced glutathione + Hydrogen peroxide in the extracellular space. Glutathione peroxidase, encoded by WP_028593379.1.
- Acetoacetyl-CoA + H+ + NADH <=> NAD+ + S 3 Hydroxybutyryl CoA in the cytosol. 3 hydroxyacyl CoA dehydrogenase  acetoacetyl CoA, encoded by WP_028593574.1 or WP_028596312.1.
- S 3 Hydroxybutyryl CoA <=> Crotonoyl-CoA + H2O in the cytosol. 3 hydroxyacyl CoA dehydratase  3 hydroxybutanoyl CoA, no gene assigned.
- 5-Formamido-1-(5-phospho-D-ribosyl)imidazole-4-carboxamide => H2O + IMP in the cytosol. IMP cyclohydrolase (EC 3.5.4.10), encoded by WP_028594832.1.
- (S)-2-Acetolactate + H+ + NADPH => (R)-2,3-Dihydroxy-3-methylbutanoate + NADP+ in the cytosol. Acetohydroxy acid isomeroreductase (EC 1.1.1.86), encoded by WP_028593063.1.
- Nicotinate D-ribonucleotide + Diphosphate <=> H+ + Nicotinate + 5-Phospho-alpha-D-ribose 1-diphosphate in the cytosol. Nicotinate phosphoribosyltransferase, encoded by WP_028595382.1.
- 3-Phospho-D-glyceroyl phosphate + ADP <=> 3-Phospho-D-glycerate + ATP in the cytosol. Phosphoglycerate kinase, encoded by WP_028594401.1.
- 3-Phospho-D-glycerate <=> D-Glycerate 2-phosphate in the cytosol. Phosphoglycerate mutase (EC 5.4.2.12), encoded by WP_028593256.1 or WP_028594403.1.
- 2 Reduced glutathione + S-Sulfo-L-cysteine <=> L-Cysteine + Oxidized glutathione + H+ + Sulfite in the cytosol. SCYSSL, no gene assigned.
- L-Cysteine + H+ + NADPH => L-Alanine + Hydrogen sulfide + NADP+ in the cytosol. Cysteine lyase (nadph), encoded by WP_028594530.1.
- 0.000215957 10-Formyltetrahydrofolate + 0.497466 L-Alanine + 0.000215957 S-Adenosyl-L-methionine + 0.286451 L-Arginine + 0.233442 L-Asparagine + 0.233442 L-Aspartate + 52.4155 ATP + 0.00504062 Calcium + 0.00504062 Chloride + 0.000557809 CoA + 9.68419e-05 Co2+ + 0.129292 CTP + 0.000686609 Cu2+ + 0.0886878 L-Cysteine + 0.0253397 DATP + 0.0261638 DCTP + 0.0261638 DGTP + 0.0253397 DTTP + 0.000215957 FAD + 0.00650293 Fe2+ + 0.00756142 Fe3+ + 0.254849 L-Glutamine + 0.254849 L-Glutamate + 0.59329 Glycine + 0.208303 GTP + 47.0666 H2O + 0.0917461 L-Histidine + 0.281354 L-Isoleucine + 0.189029 Potassium + 0.436303 L-Leucine + 0.332324 L-Lysine + 0.148832 L-Methionine + 0.00840103 Magnesium + 0.000215957 5,10-Methylenetetrahydrofolate + 0.000669178 Mn2+ + 9.68419e-05 Menaquinol 8 + 0.00177318 NAD+ + 0.000432883 NADP+ + 0.179414 L-Phenylalanine + 0.214074 L-Proline + 0.000215957 Pyridoxal 5'-phosphate + 0.000215957 Riboflavin + 0.208977 L-Serine + 0.004201 Sulfate + 0.000215957 5,6,7,8-Tetrahydrofolate + 0.000215957 Thiamine diphosphate + 0.245675 L-Threonine + 0.0550478 L-Tryptophan + 0.133541 L-Tyrosine + 0.0968419 Undecaprenyl-diphospho-N-acetylmuramoyl-(N-acetylglucosamine)-L-ala-D-glu-meso-2,6-diaminopimeloyl-D-ala-D-ala + 0.139553 UTP + 0.409798 L-Valine + 0.000330231 Zinc => 52.2462 ADP + 52.2462 H+ + 52.242 Phosphate + 0.749462 Diphosphate in the cytosol. Biomass reaction, no gene assigned.
- L-Cysteine + O-Succinyl-L-homoserine => H+ + Succinate + L Cystathionine in the cytosol. O succinylhomoserine lyase  L cysteine, encoded by WP_051217107.1.
- H2O + L Cystathionine => 2-Oxobutanoate + L-Cysteine + Ammonium in the cytosol. Cystathionine g lyase, encoded by WP_051217107.1.
- H2O + L Cystathionine => L-Homocysteine + Ammonium + Pyruvate in the cytosol. Cystathionine b lyase, encoded by WP_028593017.1.
- L-Homocysteine + L-Serine => H2O + L Cystathionine in the cytosol. Cystathionine b synthase, encoded by WP_028595937.1.